Mureine biosynthesis in Candidatus Blochmannia pennsylvanicus BPEN

Genome GCF_000011745.1 (Gammaproteobacteria); 10 of 11 orthologous groups present.

- MurA, UDP-N-acetylglucosamine enolpyruvyl transferase (COG0766; EC 2.5.1.7): BPEN_RS00230 (WP_015344352.1, 419 aa)
- MurB, UDP-N-acetylmuramate dehydrogenase (COG0812; 1.3.1.98): BPEN_RS00930 (WP_011282734.1, 345 aa)
- MurC, UDP-N-acetylmuramate-alanine ligase (COG0773; EC 6.3.2.8): BPEN_RS00720 (WP_011282694.1, 480 aa)
- MurD, UDP-N-acetylmuramoylalanine-D-glutamate ligase (COG0771; EC 6.3.2.9): BPEN_RS00705 (WP_011282691.1, 440 aa)
- MurE, UDP-N-acetylmuramyl tripeptide synthase (COG0769; EC 6.3.2.13): BPEN_RS00690 (WP_011282688.1, 503 aa)
- MurF, UDP-N-acetylmuramyl pentapeptide synthase (COG0770; EC 6.3.2.10): BPEN_RS00695 (WP_011282689.1, 457 aa)
- Rfe, UDP-N-acetylmuramyl pentapeptide phosphotransferase/UDP-N-acetylglucosamine-1-phosphate transferase (COG0472; EC 2.7.8.13): BPEN_RS00700 (WP_011282690.1, 362 aa)
- MurG, UDP-N-acetylglucosamine:LPS N-acetylglucosamine transferase (COG0707; EC 2.4.1.227): BPEN_RS00715 (WP_011282693.1, 355 aa)
- MurI, Glutamate racemase (COG0796; EC 5.1.1.3): BPEN_RS03050 (WP_011283127.1, 277 aa)
- DdlA, D-alanine-D-alanine ligase (COG1181; EC 6.3.2.4): BPEN_RS03300 (WP_011283015.1, 368 aa)
Not found in this genome: Alr (COG0787)
